Organism: Catellatospora chokoriensis. Proteins placed by automatic annotation (unreviewed entries).

Sub-pathway: alpha-ribazole from 5,6-dimethylbenzimidazole
Step 1 of 2: nicotinate-nucleotide--dimethylbenzimidazole phosphoribosyltransferase (EC 2.4.2.21). Genes: cobT (Cch02nite_69230, A0A8J3K3P6)
  5,6-dimethylbenzimidazole + nicotinate beta-D-ribonucleotide = alpha-ribazole 5'-phosphate + nicotinate + H(+) [RHEA:11196]

Pathway: alpha-ribazole biosynthesis (nucleoside biosynthesis) in Catellatospora chokoriensis.
